# Peroxisome - Jeongeupia wiesaeckerbachi
KEGG pathway jwk04146
Organism: Jeongeupia wiesaeckerbachi (Prokaryotes > Bacteria > Betaproteobacteria > Jeongeupia)
Projected from a reference pathway through KEGG orthologs, so not all of it need apply to this organism.
Only part of this genome's gene assignments is listed here.
Class: Cellular Processes > Transport and catabolism

## Genes
* icd (R0382_000414): isocitrate dehydrogenase [K00031; EC 1.1.1.42]
* nudC (R0382_000968): NAD+ diphosphatase [K03426; EC 3.6.1.22]
